EMBL GEMs Tessaracoccus bendigoensis DSM 12906: Exchange and demand reactions
Organism: Tessaracoccus bendigoensis DSM 12906
135 reactions.

Boundary reactions, extracellular space, both ways: D-Glucose; H2O; H+; L-Leucine; 3-Methylbutanoic acid; L-Alanine; Chloride; L-alanine-D-glutamate-meso-2,6-diaminoheptanedioate-D-alanine; 5-Methylthio-D-ribose; Dextrin; L-Arabinose; L Arabinitol; 4-Aminobutanoate; Acetoacetate; Acetaldehyde; Phosphate; Acetyl-cystine-bimane; Adenosine; Inosine; Ammonium; Agmatine; 2-Oxoglutarate; D-Alanine; L-Glutamine; Glycine; L-Threonine; Cys-Gly; Maltose; Maltotriose; Amylose (n=300 repeat units, alpha-1,4-glc); Fe3+; L-Lysine; L-Aspartate; Arsenite; Arsenate; Potassium; L-Proline; Cellobiose; Methanol; Alpha Methyl D glucoside; Beta Methylglucoside; Bimane; Benzaldehyde; Benzoate; Calcium; Cellulose (n=6 repeating units); N,N'-diacetylchitobiose; Magnesium; Mn2+; Co2+; Zinc; Formate; CO2; Cytosine; Cu2+; O2; L-Glutamate; Deoxyadenosine; Decanoate (n-C10:0); Dodecanoate (n-C12:0); Dihydroxyacetone; D-Lactate; Dimethyl sulfide; Dimethyl sulfoxide; Deoxyribose; D-Serine; Outer Membrane Cytochrome c type oxidized (low potential); Outer Membrane Cytochrome c type reduced 1(low potential); Tetradecanoate (n-C14:0); Ethanolamine; Formaldehyde; Fe2+; Sn-Glycero-3-phosphoethanolamine; Glycerophosphoglycerol; D-Galactose; Galactitol; Reduced glutathione; D-Gluconate; D Gluconate; D-Glucuronate; Beta-1,3/1,4-glucan (Barley, n=6, Glc beta1->3,4 Glc); Beta-1,3/1,4-glucan (Barley, n=4, Glc beta1->3,4 Glc); Glycerol 3-phosphate; D-Glyceraldehyde; Glycine betaine; Glycolate; Glycogen (n=1500 repeat units) (glc alpha 1,4/6 glc); Glycerol; Guanosine; Guanine; Hydrogen sulfide; 4-Hydroxyphenylacetate; Hypoxanthine; Isobutyrate; L-Isoleucine; Myo-Inositol; Alpha L Arabinan; Lactose; L-Lactate; Laminaribiose; Maltotetraose; Melibiose; L-Methionine; Undecaprenyl-diphospho-N-acetylmuramoyl-(N-acetylglucosamine)-L-ala-D-glu-meso-2,6-diaminopimeloyl-D-ala-D-ala; Nitrous oxide; Nitrite; UMP; Nitrate; Nitric oxide; Uridine; Octanoate (n-C8:0); (R)-Pantothenate; Phosphonate; L-Prolinylglycine; Sulfate; L-Valine; Raffinose; Spermidine; Urea; D-Ribose; Salmochelin-S4-Fe-III; Salmochelin-S4; D-Sorbitol; Shikimate; D-tartrate; Thiamin; Thiosulfate; Uracil; Xanthine; Xanthosine; Xylotriose; D-Xylose; Xylobiose.
Boundary reactions, cytosol, leaves the system: Heme O; Siroheme.